Glycerophospholipid metabolism in Paractinoplanes brasiliensis

Class: Membrane lipid metabolism. Proteins placed by automatic annotation (unreviewed entries).

Member: glycerol-3-phosphate dehydrogenase [NAD(P)(+)] (EC 1.1.1.94); glycerol-3-phosphate dehydrogenase (NAD(+)) (EC 1.1.1.8). Genes: gpsA (C8E87_3398, A0A4R6JSV5), gpsA (C8E87_4352, A0A4R6JV82), gpsA (C8E87_4991, A0A4R6JZQ7)
  sn-glycerol 3-phosphate + NAD(+) = dihydroxyacetone phosphate + NADH + H(+) [RHEA:11092]
  sn-glycerol 3-phosphate + NADP(+) = dihydroxyacetone phosphate + NADPH + H(+) [RHEA:11096]
